Path2Models BMID000000141879: Pentose and glucuronate interconversions
Organism: Psychrobacter cryohalolentis (strain K5)
4 reactions and 11 genes.
The model assigns no subsystems; reactions are grouped by the KEGG pathway of their KEGG reaction, so a group may be only a fragment of its pathway. Arrows are two-way because the pipeline did not curate directions.

- D-xylulose 5-phosphate(2-) <-> D-ribulose 5-phosphate(2-) in the intracellular. D-Ribulose-5-phosphate 3-epimerase (EC 5.1.3.1), encoded by rpe [Pcryo_1994] or MetaCyc_GHE9_2036_MONOMER. KEGG R01529.
- H(+) + diphosphate(3-) + UDP-D-glucose(2-) <-> H(+) + UTP (3-) + alpha-D-glucose 1-phosphate(2-) in the intracellular. UTP:alpha-D-glucose-1-phosphate uridylyltransferase (EC 2.7.7.9), encoded by PCRYO_RS00600 [Pcryo_0117]. KEGG R00289.
- H2O + UDP-D-glucose(2-) + 2 NAD(+) <-> 3 H(+) + 2 NADH(2-) + UDP-alpha-D-glucuronate(3-) in the intracellular. UDP-glucose:NAD+ 6-oxidoreductase (EC 1.1.1.22), encoded by PCRYO_RS00610 [Pcryo_0119] or MetaCyc_GHE9_637_MONOMER or MetaCyc_GHE9_122_MONOMER. KEGG R00286.
- H2O + NADP(+) + 2,5-dioxopentanoate <-> 2 H(+) + 2-oxoglutarate + NADPH in the intracellular. 2,5-dioxopentanoate:NADP+ 5-oxidoreductase (EC 1.2.1.-, 1.2.1.26, 1.2.1.3), encoded by amaB [Pcryo_0895] or PCRYO_RS05235 [Pcryo_1015] or PCRYO_RS06240 [Pcryo_1216] or PCRYO_RS09275 [Pcryo_1815] or exaC [Pcryo_1844]. KEGG R00264.